AGORA2 Veillonella sp 3 1 44: Fatty acid synthesis
Organism: Veillonella sp 3 1 44
95 reactions and 5 genes.

1. 10-methyl-undecanoyl-ACPmalonyl-[acyl-carrier-protein] C-acyltransferase (decarboxylating), EC 2.3.1.41
   10-methyl-undecanoyl-ACP + H+ + Malonyl-[acyl-carrier protein] → 12-methyl-3-oxo-tridecanoyl-ACP + acyl carrier protein + CO2  (cytosol)
   Genes: 457416.3.peg.102 and 457416.3.peg.96

2. 12-methyl-3-oxo-tridecanoyl-ACPNADP+ oxidoreductase, EC 1.1.1.100
   12-methyl-3-oxo-tridecanoyl-ACP + H+ + NADPH ⇌ 12-methyl-3-hydroxy-tridecanoyl-ACP + NADP+  (cytosol)
   Genes: 457416.3.peg.99

3. 12-methyl-3-hydroxy-tridecanoyl-ACP hydro-lyase, EC 4.2.1.59
   12-methyl-3-hydroxy-tridecanoyl-ACP → 12-methyl-trans-tridec-2-enoyl-ACP + H2O  (cytosol)
   Genes: 457416.3.peg.1806

4. 10-methyl-dodecanoyl-ACPmalonyl-[acyl-carrier-protein] C-acyltransferase (decarboxylating), EC 2.3.1.41
   10-methyl-dodecanoyl-ACP + H+ + Malonyl-[acyl-carrier protein] → 12-methyl-3-oxo-tetra-decanoyl-ACP + acyl carrier protein + CO2  (cytosol)
   Genes: 457416.3.peg.102 and 457416.3.peg.96

5. 12-methyl-3-oxo-tetra-decanoyl-ACPNADP+ oxidoreductase, EC 1.1.1.100
   12-methyl-3-oxo-tetra-decanoyl-ACP + H+ + NADPH ⇌ 12-methyl-3-hydroxy-tetra-decanoyl-ACP + NADP+  (cytosol)
   Genes: 457416.3.peg.99

6. 12-methyl-3-hydroxy-tetra-decanoyl-ACP hydro-lyase, EC 4.2.1.59
   12-methyl-3-hydroxy-tetra-decanoyl-ACP → 12-methyl-trans-tetra-dec-2-enoyl-ACP + H2O  (cytosol)
   Genes: 457416.3.peg.1806

7. 11-methyl-dodecanoyl-ACPmalonyl-[acyl-carrier-protein] C-acyltransferase (decarboxylating), EC 2.3.1.41
   11-methyl-dodecanoyl-ACP + H+ + Malonyl-[acyl-carrier protein] → 13-methyl-3-oxo-tetra-decanoyl-ACP + acyl carrier protein + CO2  (cytosol)
   Genes: 457416.3.peg.102 and 457416.3.peg.96

8. 13-methyl-3-oxo-tetra-decanoyl-ACPNADP+ oxidoreductase, EC 1.1.1.100
   13-methyl-3-oxo-tetra-decanoyl-ACP + H+ + NADPH ⇌ 13-methyl-3-hydroxy-tetra-decanoyl-ACP + NADP+  (cytosol)
   Genes: 457416.3.peg.99

9. 13-methyl-3-hydroxy-tetra-decanoyl-ACP hydro-lyase, EC 4.2.1.59
   13-methyl-3-hydroxy-tetra-decanoyl-ACP → 13-methyl-trans-tetra-dec-2-enoyl-ACP + H2O  (cytosol)
   Genes: 457416.3.peg.1806

10. 12-methyl-tridecanoyl-ACPmalonyl-[acyl-carrier-protein] C-acyltransferase (decarboxylating), EC 2.3.1.41
   12-methyl-tridecanoyl-ACP + H+ + Malonyl-[acyl-carrier protein] → 14-methyl-3-oxo-pentadecanoyl-ACP + acyl carrier protein + CO2  (cytosol)
   Genes: 457416.3.peg.102 and 457416.3.peg.96

11. 14-methyl-3-oxo-pentadecanoyl-ACPNADP+ oxidoreductase, EC 1.1.1.100
   14-methyl-3-oxo-pentadecanoyl-ACP + H+ + NADPH ⇌ 14-methyl-3-hydroxy-pentadecanoyl-ACP + NADP+  (cytosol)
   Genes: 457416.3.peg.99

12. 14-methyl-3-hydroxy-pentadecanoyl-ACP hydro-lyase, EC 4.2.1.59
   14-methyl-3-hydroxy-pentadecanoyl-ACP → 14-methyl-trans-pentadec-2-enoyl-ACP + H2O  (cytosol)
   Genes: 457416.3.peg.1806

13. 12-methyl-tetra-decanoyl-ACPmalonyl-[acyl-carrier-protein] C-acyltransferase (decarboxylating), EC 2.3.1.41
   12-methyl-tetra-decanoyl-ACP + H+ + Malonyl-[acyl-carrier protein] → 14-methyl-3-oxo-hexa-decanoyl-ACP + acyl carrier protein + CO2  (cytosol)
   Genes: 457416.3.peg.102 and 457416.3.peg.96

14. 14-methyl-3-oxo-hexa-decanoyl-ACPNADP+ oxidoreductase, EC 1.1.1.100
   14-methyl-3-oxo-hexa-decanoyl-ACP + H+ + NADPH ⇌ 14-methyl-3-hydroxy-hexa-decanoyl-ACP + NADP+  (cytosol)
   Genes: 457416.3.peg.99

15. 14-methyl-3-hydroxy-hexa-decanoyl-ACP hydro-lyase, EC 4.2.1.59
   14-methyl-3-hydroxy-hexa-decanoyl-ACP → 14-methyl-trans-hexa-dec-2-enoyl-ACP + H2O  (cytosol)
   Genes: 457416.3.peg.1806

16. 13-methyl-tetra-decanoyl-ACPmalonyl-[acyl-carrier-protein] C-acyltransferase (decarboxylating), EC 2.3.1.41
   13-methyl-tetra-decanoyl-ACP + H+ + Malonyl-[acyl-carrier protein] → 15-methyl-3-oxo-hexa-decanoyl-ACP + acyl carrier protein + CO2  (cytosol)
   Genes: 457416.3.peg.102 and 457416.3.peg.96

17. 15-methyl-3-oxo-hexa-decanoyl-ACPNADP+ oxidoreductase, EC 1.1.1.100
   15-methyl-3-oxo-hexa-decanoyl-ACP + H+ + NADPH ⇌ 15-methyl-3-hydroxy-hexa-decanoyl-ACP + NADP+  (cytosol)
   Genes: 457416.3.peg.99

18. 15-methyl-3-hydroxy-hexa-decanoyl-ACP hydro-lyase, EC 4.2.1.59
   15-methyl-3-hydroxy-hexa-decanoyl-ACP → 15-methyl-trans-hexa-dec-2-enoyl-ACP + H2O  (cytosol)
   Genes: 457416.3.peg.1806

19. 3-oxoacyl-[acyl-carrier-protein] synthase (n-C18:0), EC 2.3.1.41
   H+ + Malonyl-[acyl-carrier protein] + Palmitoyl-ACP (n-C16:0ACP) → 3-Oxooctadecanoyl-[acyl-carrier protein] + acyl carrier protein + CO2  (cytosol)
   Genes: 457416.3.peg.102 and 457416.3.peg.96

20. 3-oxoacyl-[acyl-carrier-protein] reductase (n-C18:0), EC 1.1.1.100
   3-Oxooctadecanoyl-[acyl-carrier protein] + H+ + NADPH ⇌ (R)-3-Hydroxyoctadecanoyl-[acyl-carrier protein] + NADP+  (cytosol)
   Genes: 457416.3.peg.99

21. 3-hydroxyacyl-[acyl-carrier-protein] dehydratase (n-C18:0), EC 4.2.1.59
   (R)-3-Hydroxyoctadecanoyl-[acyl-carrier protein] → H2O + trans-octadec-2-enoyl-[acyl-carrier protein]  (cytosol)
   Genes: 457416.3.peg.1806

22. 2-methylpropionyl-ACPmalonyl-[acyl-carrier-protein] C-acyltransferase (decarboxylating), EC 2.3.1.41
   2-methylpropionyl-ACP,isobutyryl-ACP + H+ + Malonyl-[acyl-carrier protein] → 4-methyl-3-oxo-pentanoyl-ACP + acyl carrier protein + CO2  (cytosol)
   Genes: 457416.3.peg.102 and 457416.3.peg.96

23. 4-methyl-3-oxo-pentanoyl-ACPNADP+ oxidoreductase, EC 1.1.1.100
   4-methyl-3-oxo-pentanoyl-ACP + H+ + NADPH ⇌ 4-methyl-3-hydroxy-pentanoyl-ACP + NADP+  (cytosol)
   Genes: 457416.3.peg.99

24. 4-methyl-3-hydroxy-pentanoyl-ACP hydro-lyase, EC 4.2.1.59
   4-methyl-3-hydroxy-pentanoyl-ACP → 4-methyl-trans-pent-2-enoyl-ACP + H2O  (cytosol)
   Genes: 457416.3.peg.1806

25. 3-methylbutanoyl-ACPmalonyl-[acyl-carrier-protein] C-acyltransferase (decarboxylating), EC 2.3.1.41
   3-methylbutanoyl-ACP,isovaleryl-ACP + H+ + Malonyl-[acyl-carrier protein] → 5-methyl-3-oxo-hexanoyl-ACP + acyl carrier protein + CO2  (cytosol)
   Genes: 457416.3.peg.102 and 457416.3.peg.96

26. 5-methyl-3-oxo-hexanoyl-ACPNADP+ oxidoreductase, EC 1.1.1.100
   5-methyl-3-oxo-hexanoyl-ACP + H+ + NADPH ⇌ 5-methyl-3-hydroxy-hexanoyl-ACP + NADP+  (cytosol)
   Genes: 457416.3.peg.99

27. 5-methyl-3-hydroxy-hexanoyl-ACP hydro-lyase, EC 4.2.1.59
   5-methyl-3-hydroxy-hexanoyl-ACP → 5-methyl-trans-hex-2-enoyl-ACP + H2O  (cytosol)
   Genes: 457416.3.peg.1806

28. 4-methyl-3-oxo-hexanoyl-ACPmalonyl-[acyl-carrier-protein] C-acyltransferase (decarboxylating), EC 2.3.1.41
   2-methylbutanoyl-ACP,2-methylbutyryl-ACP + H+ + Malonyl-[acyl-carrier protein] → 4-methyl-3-oxo-hexanoyl-ACP + acyl carrier protein + CO2  (cytosol)
   Genes: 457416.3.peg.102 and 457416.3.peg.96

29. 4-methyl-3-oxo-hexanoyl-ACPNADP+ oxidoreductase, EC 1.1.1.100
   4-methyl-3-oxo-hexanoyl-ACP + H+ + NADPH ⇌ 4-methyl-3-hydroxy-hexanoyl-ACP + NADP+  (cytosol)
   Genes: 457416.3.peg.99

30. 4-methyl-3-hydroxy-hexanoyl-ACP hydro-lyase, EC 4.2.1.59
   4-methyl-3-hydroxy-hexanoyl-ACP → 4-methyl-trans-hex-2-enoyl-ACP + H2O  (cytosol)
   Genes: 457416.3.peg.1806

31. 4-methyl-pentanoyl-ACPmalonyl-[acyl-carrier-protein] C-acyltransferase (decarboxylating), EC 2.3.1.41
   4-methyl-pentanoyl-ACP + H+ + Malonyl-[acyl-carrier protein] → 6-methyl-3-oxo-heptanoyl-ACP + acyl carrier protein + CO2  (cytosol)
   Genes: 457416.3.peg.102 and 457416.3.peg.96

32. 6-methyl-3-oxo-heptanoyl-ACPNADP+ oxidoreductase, EC 1.1.1.100
   6-methyl-3-oxo-heptanoyl-ACP + H+ + NADPH ⇌ 6-methyl-3-hydroxy-heptanoyl-ACP + NADP+  (cytosol)
   Genes: 457416.3.peg.99

33. 6-methyl-3-hydroxy-heptanoyl-ACP hydro-lyase, EC 4.2.1.59
   6-methyl-3-hydroxy-heptanoyl-ACP → 6-methyl-trans-hept-2-enoyl-ACP + H2O  (cytosol)
   Genes: 457416.3.peg.1806

34. 4-methyl-hexanoyl-ACPmalonyl-[acyl-carrier-protein] C-acyltransferase (decarboxylating), EC 2.3.1.41
   4-methyl-hexanoyl-ACP + H+ + Malonyl-[acyl-carrier protein] → 6-methyl-3-oxo-octanoyl-ACP + acyl carrier protein + CO2  (cytosol)
   Genes: 457416.3.peg.102 and 457416.3.peg.96

35. 6-methyl-3-oxo-octanoyl-ACPNADP+ oxidoreductase, EC 1.1.1.100
   6-methyl-3-oxo-octanoyl-ACP + H+ + NADPH ⇌ 6-methyl-3-hydroxy-octanoyl-ACP + NADP+  (cytosol)
   Genes: 457416.3.peg.99

36. 6-methyl-3-hydroxy-octanoyl-ACP hydro-lyase, EC 4.2.1.59
   6-methyl-3-hydroxy-octanoyl-ACP → 6-methyl-trans-oct-2-enoyl-ACP + H2O  (cytosol)
   Genes: 457416.3.peg.1806

37. 5-methyl-hexanoyl-ACPmalonyl-[acyl-carrier-protein] C-acyltransferase (decarboxylating), EC 2.3.1.41
   5-methyl-hexanoyl-ACP + H+ + Malonyl-[acyl-carrier protein] → 7-methyl-3-oxo-octanoyl-ACP + acyl carrier protein + CO2  (cytosol)
   Genes: 457416.3.peg.102 and 457416.3.peg.96

38. 7-methyl-3-oxo-octanoyl-ACPNADP+ oxidoreductase, EC 1.1.1.100
   7-methyl-3-oxo-octanoyl-ACP + H+ + NADPH ⇌ 7-methyl-3-hydroxy-octanoyl-ACP + NADP+  (cytosol)
   Genes: 457416.3.peg.99

39. 7-methyl-3-hydroxy-octanoyl-ACP hydro-lyase, EC 4.2.1.59
   7-methyl-3-hydroxy-octanoyl-ACP → 7-methyl-trans-oct-2-enoyl-ACP + H2O  (cytosol)
   Genes: 457416.3.peg.1806

40. 6-methyl-heptanoyl-ACPmalonyl-[acyl-carrier-protein] C-acyltransferase (decarboxylating), EC 2.3.1.41
   6-methyl-heptanoyl-ACP + H+ + Malonyl-[acyl-carrier protein] → 8-methyl-3-oxo-nonanoyl-ACP + acyl carrier protein + CO2  (cytosol)
   Genes: 457416.3.peg.102 and 457416.3.peg.96

41. 8-methyl-3-oxo-nonanoyl-ACPNADP+ oxidoreductase, EC 1.1.1.100
   8-methyl-3-oxo-nonanoyl-ACP + H+ + NADPH ⇌ 8-methyl-3-hydroxy-nonanoyl-ACP + NADP+  (cytosol)
   Genes: 457416.3.peg.99

42. 8-methyl-3-hydroxy-nonanoyl-ACP hydro-lyase, EC 4.2.1.59
   8-methyl-3-hydroxy-nonanoyl-ACP → 8-methyl-trans-non-2-enoyl-ACP + H2O  (cytosol)
   Genes: 457416.3.peg.1806

43. 6-methyl-octanoyl-ACPmalonyl-[acyl-carrier-protein] C-acyltransferase (decarboxylating), EC 2.3.1.41
   6-methyl-octanoyl-ACP + H+ + Malonyl-[acyl-carrier protein] → 8-methyl-3-oxo-decanoyl-ACP + acyl carrier protein + CO2  (cytosol)
   Genes: 457416.3.peg.102 and 457416.3.peg.96

44. 8-methyl-3-oxo-decanoyl-ACPNADP+ oxidoreductase, EC 1.1.1.100
   8-methyl-3-oxo-decanoyl-ACP + H+ + NADPH ⇌ 8-methyl-3-hydroxy-decanoyl-ACP + NADP+  (cytosol)
   Genes: 457416.3.peg.99

45. 8-methyl-3-hydroxy-decanoyl-ACP hydro-lyase, EC 4.2.1.59
   8-methyl-3-hydroxy-decanoyl-ACP → 8-methyl-trans-dec-2-enoyl-ACP + H2O  (cytosol)
   Genes: 457416.3.peg.1806

46. 7-methyl-octanoyl-ACPmalonyl-[acyl-carrier-protein] C-acyltransferase (decarboxylating), EC 2.3.1.41
   7-methyl-octanoyl-ACP + H+ + Malonyl-[acyl-carrier protein] → 9-methyl-3-oxo-decanoyl-ACP + acyl carrier protein + CO2  (cytosol)
   Genes: 457416.3.peg.102 and 457416.3.peg.96

47. 9-methyl-3-oxo-decanoyl-ACPNADP+ oxidoreductase, EC 1.1.1.100
   9-methyl-3-oxo-decanoyl-ACP + H+ + NADPH ⇌ 9-methyl-3-hydroxy-decanoyl-ACP + NADP+  (cytosol)
   Genes: 457416.3.peg.99

48. 9-methyl-3-hydroxy-decanoyl-ACP hydro-lyase, EC 4.2.1.59
   9-methyl-3-hydroxy-decanoyl-ACP → 9-methyl-trans-dec-2-enoyl-ACP + H2O  (cytosol)
   Genes: 457416.3.peg.1806

49. 8-methyl-decanoyl-ACPmalonyl-[acyl-carrier-protein] C-acyltransferase (decarboxylating), EC 2.3.1.41
   8-methyl-decanoyl-ACP + H+ + Malonyl-[acyl-carrier protein] → 10-methyl-3-oxo-dodecanoyl-ACP + acyl carrier protein + CO2  (cytosol)
   Genes: 457416.3.peg.102 and 457416.3.peg.96

50. 10-methyl-3-oxo-dodecanoyl-ACPNADP+ oxidoreductase, EC 1.1.1.100
   10-methyl-3-oxo-dodecanoyl-ACP + H+ + NADPH ⇌ 10-methyl-3-hydroxy-dodecanoyl-ACP + NADP+  (cytosol)
   Genes: 457416.3.peg.99

51. 10-methyl-3-hydroxy-dodecanoyl-ACP hydro-lyase, EC 4.2.1.59
   10-methyl-3-hydroxy-dodecanoyl-ACP → 10-methyl-trans-dodec-2-enoyl-ACP + H2O  (cytosol)
   Genes: 457416.3.peg.1806

52. 8-methyl-nonanoyl-ACPmalonyl-[acyl-carrier-protein] C-acyltransferase (decarboxylating), EC 2.3.1.41
   8-methyl-nonanoyl-ACP + H+ + Malonyl-[acyl-carrier protein] → 10-methyl-3-oxo-undecanoyl-ACP + acyl carrier protein + CO2  (cytosol)
   Genes: 457416.3.peg.102 and 457416.3.peg.96

53. 10-methyl-3-oxo-undecanoyl-ACPNADP+ oxidoreductase, EC 1.1.1.100
   10-methyl-3-oxo-undecanoyl-ACP + H+ + NADPH ⇌ 10-methyl-3-hydroxy-undecanoyl-ACP + NADP+  (cytosol)
   Genes: 457416.3.peg.99

54. 10-methyl-3-hydroxy-undecanoyl-ACP hydro-lyase, EC 4.2.1.59
   10-methyl-3-hydroxy-undecanoyl-ACP → 10-methyl-trans-undec-2-enoyl-ACP + H2O  (cytosol)
   Genes: 457416.3.peg.1806

55. 9-methyl-decanoyl-ACPmalonyl-[acyl-carrier-protein] C-acyltransferase (decarboxylating), EC 2.3.1.41
   9-methyl-decanoyl-ACP + H+ + Malonyl-[acyl-carrier protein] → 11-methyl-3-oxo-dodecanoyl-ACP + acyl carrier protein + CO2  (cytosol)
   Genes: 457416.3.peg.102 and 457416.3.peg.96

56. 11-methyl-3-oxo-dodecanoyl-ACPNADP+ oxidoreductase, EC 1.1.1.100
   11-methyl-3-oxo-dodecanoyl-ACP + H+ + NADPH ⇌ 11-methyl-3-hydroxy-dodecanoyl-ACP + NADP+  (cytosol)
   Genes: 457416.3.peg.99

57. 11-methyl-3-hydroxy-dodecanoyl-ACP hydro-lyase, EC 4.2.1.59
   11-methyl-3-hydroxy-dodecanoyl-ACP → 11-methyl-trans-dodec-2-enoyl-ACP + H2O  (cytosol)
   Genes: 457416.3.peg.1806

58. fatty-acid--CoA ligase (tetradecanoate)
   ATP + CoA + tetradecanoate (n-C14:0) ⇌ AMP + Diphosphate + Tetradecanoyl-CoA (n-C14:0CoA)  (cytosol)
   Genes: 457416.3.peg.53

59. C160 Fatty Acid Activation, EC 6.2.1.3
   ATP + CoA + Hexadecanoate (n-C16:0) → AMP + Palmitoyl-CoA (n-C16:0CoA) + Diphosphate  (cytosol)
   Genes: 457416.3.peg.53

60. Fatty-Acid- Coenzyme A Ligase (Hexadecenoate)
   ATP + CoA + Hexadecenoate (n-C16:1) ⇌ AMP + Hexadecenoyl-CoA (n-C16:1CoA) + Diphosphate  (cytosol)
   Genes: 457416.3.peg.53

61. C180 Fatty Acid Activation, EC 6.2.1.3
   ATP + CoA + octadecanoate (n-C18:0) → AMP + Diphosphate + Stearoyl-CoA (n-C18:0CoA)  (cytosol)
   Genes: 457416.3.peg.53

62. C181 Fatty Acid Activation, EC 6.2.1.3
   ATP + CoA + octadecenoate (n-C18:1) → AMP + Octadecenoyl-CoA (n-C18:1CoA) + Diphosphate  (cytosol)
   Genes: 457416.3.peg.53

63. fatty-acid--CoA ligase (ANTEISO15), EC 6.2.1.3
   ATP + CoA + Fatty acid (Anteiso-C15:0) ⇌ fa4coa,Anteiso-C15:0 CoA Anteisopentadecanoyl-CoA + AMP + Diphosphate  (cytosol)
   Genes: 457416.3.peg.53

64. fatty-acid--CoA ligase (ANTEISO17), EC 6.2.1.3
   ATP + CoA + Fatty acid (Anteiso-C17:0) ⇌ fa12coa,Anteiso-C17:0 CoA Anteisoheptadecanoyl-CoA + AMP + Diphosphate  (cytosol)
   Genes: 457416.3.peg.53

65. fatty-acid--CoA ligase (ISO14), EC 6.2.1.3
   ATP + CoA + Fatty acid (Iso-C14:0) ⇌ AMP + fa1coa,Iso-C14:0 CoA Isotetradecanoyl-CoA + Diphosphate  (cytosol)
   Genes: 457416.3.peg.53

66. fatty-acid--CoA ligase (ISO15), EC 6.2.1.3
   ATP + CoA + Fatty acid (Iso-C15:0) ⇌ AMP + fa3coa,Iso-C15:0 CoA Isopentadecanoyl-CoA + Diphosphate  (cytosol)
   Genes: 457416.3.peg.53

67. fatty-acid--CoA ligase (ISO16), EC 6.2.1.3
   ATP + CoA + Fatty acid (iso-C16:0) ⇌ AMP + fa6coa,Iso-C16:0 CoA Isohexadecanoyl-CoA + Diphosphate  (cytosol)
   Genes: 457416.3.peg.53

68. fatty-acid--CoA ligase (ISO17), EC 6.2.1.3
   ATP + CoA + Fatty acid (Iso-C17:0) ⇌ AMP + fa11coa, Iso-C17:0 CoA Isoheptadecanoyl-CoA + Diphosphate  (cytosol)
   Genes: 457416.3.peg.53

69. beta-ketoacyl-ACP synthase, EC 2.3.1.41
   Acetyl-ACP + H+ + Malonyl-[acyl-carrier protein] → acyl carrier protein + Acetoacetyl-ACP + CO2  (cytosol)
   Genes: 457416.3.peg.102 and 457416.3.peg.96

70. 3-oxoacyl-[acyl-carrier-protein] reductase (n-C4:0), EC 1.1.1.100
   Acetoacetyl-ACP + H+ + NADPH ⇌ (3R)-3-Hydroxyacyl-[acyl-carrier protein] + NADP+  (cytosol)
   Genes: 457416.3.peg.99

71. 3-hydroxyacyl-[acyl-carrier-protein] dehydratase (n-C4:0), EC 4.2.1.59
   (3R)-3-Hydroxyacyl-[acyl-carrier protein] → But-2-enoyl-[acyl-carrier protein] + H2O  (cytosol)
   Genes: 457416.3.peg.1806

72. enoyl-[acyl-carrier-protein] reductase (NADH) (n-C4:0), EC 1.3.1.9
   But-2-enoyl-[acyl-carrier protein] + H+ + NADH → Butyryl-ACP (n-C4:0ACP) + NAD+  (cytosol)

73. 3-oxoacyl-[acyl-carrier-protein] synthase (n-C6:0), EC 2.3.1.41
   Butyryl-ACP (n-C4:0ACP) + H+ + Malonyl-[acyl-carrier protein] → 3-Oxohexanoyl-[acyl-carrier protein] + acyl carrier protein + CO2  (cytosol)
   Genes: 457416.3.peg.102 and 457416.3.peg.96

74. 3-oxoacyl-[acyl-carrier-protein] reductase (n-C6:0), EC 1.1.1.100
   3-Oxohexanoyl-[acyl-carrier protein] + H+ + NADPH ⇌ (R)-3-Hydroxyhexanoyl-[acyl-carrier protein] + NADP+  (cytosol)
   Genes: 457416.3.peg.99

75. 3-hydroxyacyl-[acyl-carrier-protein] dehydratase (n-C6:0), EC 4.2.1.59
   (R)-3-Hydroxyhexanoyl-[acyl-carrier protein] → H2O + trans-Hex-2-enoyl-[acyl-carrier protein]  (cytosol)
   Genes: 457416.3.peg.1806

76. enoyl-[acyl-carrier-protein] reductase (NADH) (n-C6:0), EC 1.3.1.9
   H+ + NADH + trans-Hex-2-enoyl-[acyl-carrier protein] → Hexanoyl-ACP (n-C6:0ACP) + NAD+  (cytosol)

77. 3-oxoacyl-[acyl-carrier-protein] synthase (n-C8:0), EC 2.3.1.41
   H+ + Hexanoyl-ACP (n-C6:0ACP) + Malonyl-[acyl-carrier protein] → 3-Oxooctanoyl-[acyl-carrier protein] + acyl carrier protein + CO2  (cytosol)
   Genes: 457416.3.peg.102 and 457416.3.peg.96

78. 3-oxoacyl-[acyl-carrier-protein] reductase (n-C8:0), EC 1.1.1.100
   3-Oxooctanoyl-[acyl-carrier protein] + H+ + NADPH ⇌ (R)-3-Hydroxyoctanoyl-[acyl-carrier protein] + NADP+  (cytosol)
   Genes: 457416.3.peg.99

79. 3-hydroxyacyl-[acyl-carrier-protein] dehydratase (n-C8:0), EC 4.2.1.59
   (R)-3-Hydroxyoctanoyl-[acyl-carrier protein] → H2O + trans-Oct-2-enoyl-[acyl-carrier protein]  (cytosol)
   Genes: 457416.3.peg.1806

80. enoyl-[acyl-carrier-protein] reductase (NADH) (n-C8:0), EC 1.3.1.9
   H+ + NADH + trans-Oct-2-enoyl-[acyl-carrier protein] → NAD+ + Octanoyl-ACP (n-C8:0ACP)  (cytosol)

81. 3-oxoacyl-[acyl-carrier-protein] synthase (n-C10:0), EC 2.3.1.41
   H+ + Malonyl-[acyl-carrier protein] + Octanoyl-ACP (n-C8:0ACP) → 3-Oxodecanoyl-[acyl-carrier protein] + acyl carrier protein + CO2  (cytosol)
   Genes: 457416.3.peg.102 and 457416.3.peg.96

82. 3-oxoacyl-[acyl-carrier-protein] reductase (n-C10:0), EC 1.1.1.100
   3-Oxodecanoyl-[acyl-carrier protein] + H+ + NADPH ⇌ (R)-3-Hydroxydecanoyl-[acyl-carrier protein] + NADP+  (cytosol)
   Genes: 457416.3.peg.99

83. 3-hydroxyacyl-[acyl-carrier-protein] dehydratase (n-C10:0), EC 4.2.1.59
   (R)-3-Hydroxydecanoyl-[acyl-carrier protein] → H2O + trans-Dec-2-enoyl-[acyl-carrier protein]  (cytosol)
   Genes: 457416.3.peg.1806

84. enoyl-[acyl-carrier-protein] reductase (NADH) (n-C10:0), EC 1.3.1.9
   H+ + NADH + trans-Dec-2-enoyl-[acyl-carrier protein] → Decanoyl-ACP (n-C10:0ACP) + NAD+  (cytosol)

85. 3-oxoacyl-[acyl-carrier-protein] synthase (n-C12:0), EC 2.3.1.41
   Decanoyl-ACP (n-C10:0ACP) + H+ + Malonyl-[acyl-carrier protein] → 3-Oxododecanoyl-[acyl-carrier protein] + acyl carrier protein + CO2  (cytosol)
   Genes: 457416.3.peg.102 and 457416.3.peg.96

86. 3-oxoacyl-[acyl-carrier-protein] reductase (n-C12:0), EC 1.1.1.100
   3-Oxododecanoyl-[acyl-carrier protein] + H+ + NADPH ⇌ (R)-3-Hydroxydodecanoyl-[acyl-carrier protein] + NADP+  (cytosol)
   Genes: 457416.3.peg.99

87. 3-hydroxyacyl-[acyl-carrier-protein] dehydratase (n-C12:0), EC 4.2.1.59
   (R)-3-Hydroxydodecanoyl-[acyl-carrier protein] → H2O + trans-Dodec-2-enoyl-[acyl-carrier protein]  (cytosol)
   Genes: 457416.3.peg.1806

88. enoyl-[acyl-carrier-protein] reductase (NADH) (n-C12:0), EC 1.3.1.9
   H+ + NADH + trans-Dodec-2-enoyl-[acyl-carrier protein] → Dodecanoyl-ACP (n-C12:0ACP) + NAD+  (cytosol)

89. 3-oxoacyl-[acyl-carrier-protein] synthase (n-C14:0), EC 2.3.1.41
   Dodecanoyl-ACP (n-C12:0ACP) + H+ + Malonyl-[acyl-carrier protein] → 3-Oxotetradecanoyl-[acyl-carrier protein] + acyl carrier protein + CO2  (cytosol)
   Genes: 457416.3.peg.102 and 457416.3.peg.96

90. 3-oxoacyl-[acyl-carrier-protein] reductase (n-C14:0), EC 1.1.1.100
   3-Oxotetradecanoyl-[acyl-carrier protein] + H+ + NADPH ⇌ (R)-3-Hydroxytetradecanoyl-[acyl-carrier protein] + NADP+  (cytosol)
   Genes: 457416.3.peg.99

91. 3-hydroxyacyl-[acyl-carrier-protein] dehydratase (n-C14:0), EC 4.2.1.59
   (R)-3-Hydroxytetradecanoyl-[acyl-carrier protein] → H2O + trans-Tetradec-2-enoyl-[acyl-carrier protein]  (cytosol)
   Genes: 457416.3.peg.1806

92. enoyl-[acyl-carrier-protein] reductase (NADH) (n-C14:0), EC 1.3.1.9
   H+ + NADH + trans-Tetradec-2-enoyl-[acyl-carrier protein] → Myristoyl-ACP (n-C14:0ACP) + NAD+  (cytosol)

93. 3-oxoacyl-[acyl-carrier-protein] synthase (n-C16:0), EC 2.3.1.41
   H+ + Malonyl-[acyl-carrier protein] + Myristoyl-ACP (n-C14:0ACP) → 3-Oxohexadecanoyl-[acyl-carrier protein] + acyl carrier protein + CO2  (cytosol)
   Genes: 457416.3.peg.102 and 457416.3.peg.96

94. 3-oxoacyl-[acyl-carrier-protein] reductase (n-C16:0), EC 1.1.1.100
   3-Oxohexadecanoyl-[acyl-carrier protein] + H+ + NADPH ⇌ R-3-hydroxypalmitoyl-[acyl-carrier protein] + NADP+  (cytosol)
   Genes: 457416.3.peg.99

95. 3-hydroxyacyl-[acyl-carrier-protein] dehydratase (n-C16:0), EC 4.2.1.59
   R-3-hydroxypalmitoyl-[acyl-carrier protein] → H2O + trans-Hexadec-2-enoyl-[acyl-carrier protein]  (cytosol)
   Genes: 457416.3.peg.1806

Genes: 457416.3.peg.1806, 457416.3.peg.99, 457416.3.peg.102, 457416.3.peg.96, 457416.3.peg.53